MapMan bin: Solute transport > carrier-mediated transport > DMT superfamily > NST-TPT group > nucleotide sugar transporter (UUAT)
Species: Trochodendron aralioides
Database: MapMan bin assignment (PLAZA 5.0)
Identifier: 24.2.1.1.11
Parent bin: Solute transport > carrier-mediated transport > DMT superfamily > NST-TPT group

Genes assigned to this bin (6):
- TAR374G1084
- TAR375G0582
- TAR623G1591
- TAR633G0589
- TAR636G0086
- TAR369G0514
